Riboflavin biosynthesis in Sphaerochaeta halotolerans

Class: Cofactor biosynthesis. Proteins placed by automatic annotation (unreviewed entries).

Sub-pathway: 2-hydroxy-3-oxobutyl phosphate from D-ribulose 5-phosphate
Step 1 of 1: 3,4-dihydroxy-2-butanone-4-phosphate synthase (EC 4.1.99.12); GTP cyclohydrolase II (EC 3.5.4.25). Genes: ribBA (DYP60_03510, A0A372MJD3)
  D-ribulose 5-phosphate = (2S)-2-hydroxy-3-oxobutyl phosphate + formate + H(+) [RHEA:18457]
  GTP + 4 H2O = 2,5-diamino-6-hydroxy-4-(5-phosphoribosylamino)-pyrimidine + formate + 2 phosphate + 3 H(+) [RHEA:23704]

Sub-pathway: 5-amino-6-(D-ribitylamino)uracil from GTP
Step 2 of 4: diaminohydroxyphosphoribosylaminopyrimidine deaminase (EC 3.5.4.26); 5-amino-6-(5-phosphoribosylamino)uracil reductase (EC 1.1.1.193). Genes: ribD (DYP60_03500, A0A372MIE5)
  2,5-diamino-6-hydroxy-4-(5-phosphoribosylamino)-pyrimidine + H2O + H(+) = 5-amino-6-(5-phospho-D-ribosylamino)uracil + NH4(+) [RHEA:21868]
  5-amino-6-(5-phospho-D-ribitylamino)uracil + NADP(+) = 5-amino-6-(5-phospho-D-ribosylamino)uracil + NADPH + H(+) [RHEA:17845]

Sub-pathway: riboflavin from 2-hydroxy-3-oxobutyl phosphate and 5-amino-6-(D-ribitylamino)uracil
Step 1 of 2: 6,7-dimethyl-8-ribityllumazine synthase (EC 2.5.1.78). Genes: ribH (DYP60_03515, A0A372MII3)
  (2S)-2-hydroxy-3-oxobutyl phosphate + 5-amino-6-(D-ribitylamino)uracil = 6,7-dimethyl-8-(1-D-ribityl)lumazine + phosphate + 2 H2O + H(+) [RHEA:26152]
